# Phenylalanine metabolism - Bosea vaviloviae
KEGG pathway bvv00360
Organism: Bosea vaviloviae (Prokaryotes > Bacteria > Alphaproteobacteria > Allobosea)
Derived from the reference map by orthology, which does not show that the pathway is active here.
Class: Metabolism > Amino acid metabolism

Phenylacetate degradation, phenylaxetate => acetyl-CoA/succinyl-CoA (module M00878, partly present)
1. Phenylacetic acid => Phenylacetyl-CoA. ATP + Phenylacetic acid + CoA <=> AMP + Diphosphate + Phenylacetyl-CoA (R02539, EC 6.2.1.30). Catalysed by phenylacetate-CoA ligase: BHK69_29405.
2. Phenylacetyl-CoA => 2-(1,2-Epoxy-1,2-dihydrophenyl)acetyl-CoA. Phenylacetyl-CoA + Oxygen + NADPH + H+ <=> 2-(1,2-Epoxy-1,2-dihydrophenyl)acetyl-CoA + H2O + NADP+ (R09838, EC 1.14.13.149). Catalysed by ring-1,2-phenylacetyl-CoA epoxidase subunit PaaA: BHK69_29430; ring-1,2-phenylacetyl-CoA epoxidase subunit PaaB: BHK69_29425; ring-1,2-phenylacetyl-CoA epoxidase subunit PaaC: BHK69_29420; ring-1,2-phenylacetyl-CoA epoxidase subunit PaaD: BHK69_29415; ring-1,2-phenylacetyl-CoA epoxidase subunit PaaE: BHK69_29410.
3. 2-(1,2-Epoxy-1,2-dihydrophenyl)acetyl-CoA <=> 2-Oxepin-2(3H)-ylideneacetyl-CoA (R09837, EC 5.3.3.18). Catalysed by 2-(1,2-epoxy-1,2-dihydrophenyl)acetyl-CoA isomerase: BHK69_29395, BHK69_07460.
4. 2-Oxepin-2(3H)-ylideneacetyl-CoA => 3-Oxo-5,6-dehydrosuberyl-CoA semialdehyde. 2-Oxepin-2(3H)-ylideneacetyl-CoA + H2O <=> 3-Oxo-5,6-dehydrosuberyl-CoA semialdehyde (R09836, EC 3.3.2.12). Catalysed by oxepin-CoA hydrolase / 3-oxo-5,6-dehydrosuberyl-CoA semialdehyde dehydrogenase: BHK69_29390.
5. 3-Oxo-5,6-dehydrosuberyl-CoA semialdehyde => 3-Oxo-5,6-dehydrosuberyl-CoA. 3-Oxo-5,6-dehydrosuberyl-CoA semialdehyde + NADP+ + H2O <=> 3-Oxo-5,6-dehydrosuberyl-CoA + NADPH + H+ (R09820, EC 1.2.1.91). Catalysed by oxepin-CoA hydrolase / 3-oxo-5,6-dehydrosuberyl-CoA semialdehyde dehydrogenase: BHK69_29390.
6. 3-Oxo-5,6-dehydrosuberyl-CoA => 5-Carboxy-2-pentenoyl-CoA. 3-Oxo-5,6-dehydrosuberyl-CoA + CoA <=> 5-Carboxy-2-pentenoyl-CoA + Acetyl-CoA (R09839, EC 2.3.1.223). Catalysed by 2-(1,2-epoxy-1,2-dihydrophenyl)acetyl-CoA isomerase: BHK69_29395, BHK69_07460.
7. 5-Carboxy-2-pentenoyl-CoA => (3S)-3-Hydroxyadipyl-CoA. 5-Carboxy-2-pentenoyl-CoA + H2O <=> (3S)-3-Hydroxyadipyl-CoA (R06942, EC 4.2.1.17). Catalysed by enoyl-CoA hydratase: BHK69_05120.
8. (3S)-3-Hydroxyadipyl-CoA => 3-Oxoadipyl-CoA. (3S)-3-Hydroxyadipyl-CoA + NAD+ <=> 3-Oxoadipyl-CoA + NADH + H+ (R06941, EC 1.1.1.157). Catalysed by 3-hydroxybutyryl-CoA dehydrogenase: BHK69_02565.
9. 3-Oxoadipyl-CoA => Succinyl-CoA. Reaction R00829. No gene is listed for this step.

Further reactions
- trans-3-Hydroxycinnamate => trans-2,3-Dihydroxycinnamate. trans-3-Hydroxycinnamate + Oxygen + NADH + H+ <=> trans-2,3-Dihydroxycinnamate + H2O + NAD+ (R06787, EC 1.14.13.127). Catalysed by 3-(3-hydroxy-phenyl)propionate hydroxylase: BHK69_29735.
- 2-Hydroxy-2,4-pentadienoate => 4-Hydroxy-2-oxopentanoate. 2-Hydroxy-2,4-pentadienoate + H2O <=> 4-Hydroxy-2-oxopentanoate (R02601, EC 4.2.1.80). Catalysed by 2-keto-4-pentenoate hydratase: BHK69_16625, BHK69_29000.
- 3-(3-Hydroxyphenyl)propanoic acid => 3-(2,3-Dihydroxyphenyl)propanoate. 3-(3-Hydroxyphenyl)propanoic acid + Oxygen + NADH + H+ <=> 3-(2,3-Dihydroxyphenyl)propanoate + H2O + NAD+ (R06786, EC 1.14.13.127). Catalysed by 3-(3-hydroxy-phenyl)propionate hydroxylase: BHK69_29735.
- Phenylacetyl-CoA => Phenylacetic acid. Phenylacetyl-CoA + H2O <=> Phenylacetic acid + CoA (R09840, EC 3.1.2.-). Catalysed by acyl-CoA thioesterase: BHK69_29400.
- Phenyllactate <=> Phenylpyruvate. Phenyllactate + NAD+ <=> Phenylpyruvate + NADH + H+ (R01370, EC 1.1.1.237). Catalysed by hydroxycarboxylate dehydrogenase B: BHK69_19355.
- Phenylpyruvate <=> L-Phenylalanine. L-Phenylalanine + 2-Oxoglutarate <=> Phenylpyruvate + L-Glutamate (R00694, EC 2.6.1.1, 2.6.1.9). Catalysed by aspartate aminotransferase: BHK69_17075, BHK69_21550, BHK69_17405, BHK69_26350; histidinol-phosphate aminotransferase: BHK69_10215, BHK69_29265.
- D-Phenylalanine => Phenylpyruvate. D-Phenylalanine + H2O + Quinone <=> Phenylpyruvate + Ammonia + Hydroquinone (R01374, EC 1.4.5.1). Catalysed by D-amino-acid dehydrogenase: BHK69_17460.
- Phenylpyruvate => 2-Hydroxyphenylacetate. Phenylpyruvate + Oxygen <=> 2-Hydroxyphenylacetate + CO2 (R01372, EC 1.13.11.27). Catalysed by 4-hydroxyphenylpyruvate dioxygenase: BHK69_02690.
- D-Phenylalanine <=> Phenylpyruvate. D-Phenylalanine + 2-Oxoglutarate <=> Phenylpyruvate + D-Glutamate (R01582, EC 2.6.1.21). Catalysed by D-alanine transaminase: BHK69_12530.
- 2-Phenylacetamide => Phenylacetic acid. 2-Phenylacetamide + H2O <=> Phenylacetic acid + Ammonia (R02540, EC 3.5.1.4). Catalysed by amidase: BHK69_12725, BHK69_27600, BHK69_01485, BHK69_15240, BHK69_12170, BHK69_17715.
- L-Phenylalanine => 2-Phenylacetamide. L-Phenylalanine + Oxygen <=> 2-Phenylacetamide + CO2 (R00698, EC 1.11.1.21). Catalysed by catalase-peroxidase: BHK69_05405.
- Phenethylamine <=> Phenylacetaldehyde. Phenethylamine + Oxygen + H2O <=> Phenylacetaldehyde + Ammonia + Hydrogen peroxide (R02613, EC 1.4.3.4). Catalysed by monoamine oxidase: BHK69_24070.
- Phenyllactate <=> Phenylpyruvate. Phenyllactate + NADP+ <=> Phenylpyruvate + NADPH + H+ (R01371, EC 1.1.1.237). Catalysed by hydroxycarboxylate dehydrogenase B: BHK69_19355.
